Pathway: Terpenoid backbone biosynthesis - Nitrosomonas communis
KEGG pathway nco00900
Organism: Nitrosomonas communis (Prokaryotes > Bacteria > Betaproteobacteria > Nitrosomonas)
The steps and any description are KEGG's general ones. This genome's genes are matched to them by orthology.
Class: Metabolism > Metabolism of terpenoids and polyketides

[C5 isoprenoid biosynthesis, non-mevalonate pathway (module M00096, partly present)]
(1) D-Glyceraldehyde 3-phosphate + Pyruvate <=> 1-Deoxy-D-xylulose 5-phosphate. Pyruvate + D-Glyceraldehyde 3-phosphate <=> 1-Deoxy-D-xylulose 5-phosphate + CO2 (R05636, EC 2.2.1.7). Catalysed by 1-deoxy-D-xylulose-5-phosphate synthase: AAW31_17785.
(2) 1-Deoxy-D-xylulose 5-phosphate => 2-C-Methyl-D-erythritol 4-phosphate. 2-C-Methyl-D-erythritol 4-phosphate + NADP+ <=> 1-Deoxy-D-xylulose 5-phosphate + NADPH + H+ (R05688, EC 1.1.1.267). Catalysed by 1-deoxy-D-xylulose-5-phosphate reductoisomerase: AAW31_08805.
(3) 2-C-Methyl-D-erythritol 4-phosphate => 4-(Cytidine 5'-diphospho)-2-C-methyl-D-erythritol. 2-C-Methyl-D-erythritol 4-phosphate + CTP <=> 4-(Cytidine 5'-diphospho)-2-C-methyl-D-erythritol + Diphosphate (R05633, EC 2.7.7.60). Catalysed by 2-C-methyl-D-erythritol 4-phosphate cytidylyltransferase: AAW31_14930.
(4) 4-(Cytidine 5'-diphospho)-2-C-methyl-D-erythritol => 2-Phospho-4-(cytidine 5'-diphospho)-2-C-methyl-D-erythritol. 4-(Cytidine 5'-diphospho)-2-C-methyl-D-erythritol + ATP <=> 2-Phospho-4-(cytidine 5'-diphospho)-2-C-methyl-D-erythritol + ADP (R05634, EC 2.7.1.148). Catalysed by 4-diphosphocytidyl-2-C-methyl-D-erythritol kinase: ipk (AAW31_09625).
(5) 2-Phospho-4-(cytidine 5'-diphospho)-2-C-methyl-D-erythritol => 2-C-Methyl-D-erythritol 2,4-cyclodiphosphate. 2-Phospho-4-(cytidine 5'-diphospho)-2-C-methyl-D-erythritol <=> 2-C-Methyl-D-erythritol 2,4-cyclodiphosphate + CMP (R05637, EC 4.6.1.12). Catalysed by 2-C-methyl-D-erythritol 2,4-cyclodiphosphate synthase: AAW31_14925.
(6) 2-C-Methyl-D-erythritol 2,4-cyclodiphosphate => 1-Hydroxy-2-methyl-2-butenyl 4-diphosphate. 2-C-Methyl-D-erythritol 2,4-cyclodiphosphate + 2 Reduced ferredoxin <=> 1-Hydroxy-2-methyl-2-butenyl 4-diphosphate + H2O + 2 Oxidized ferredoxin (R08689, EC 1.17.7.1). Catalysed by (E)-4-hydroxy-3-methylbut-2-enyl-diphosphate synthase: ispG (AAW31_00820). Alternatively: 1-Hydroxy-2-methyl-2-butenyl 4-diphosphate + H2O + Oxidized flavodoxin <=> 2-C-Methyl-D-erythritol 2,4-cyclodiphosphate + Reduced flavodoxin (R10859, EC 1.17.7.3). Catalysed by (E)-4-hydroxy-3-methylbut-2-enyl-diphosphate synthase: ispG.
(7) 1-Hydroxy-2-methyl-2-butenyl 4-diphosphate => Isopentenyl diphosphate. 1-Hydroxy-2-methyl-2-butenyl 4-diphosphate + 2 Reduced ferredoxin + 2 H+ <=> Isopentenyl diphosphate + 2 Oxidized ferredoxin + H2O (R05884, EC 1.17.7.4). Catalysed by 4-hydroxy-3-methylbut-2-en-1-yl diphosphate reductase: ispH (AAW31_18085).
(8) Isopentenyl diphosphate <=> Dimethylallyl diphosphate. Reaction R01123. No gene is listed for this step.

[C10-C20 isoprenoid biosynthesis, bacteria (module M00364, partly present)]
(1) Dimethylallyl diphosphate + Isopentenyl diphosphate => Geranyl diphosphate. Dimethylallyl diphosphate + Isopentenyl diphosphate <=> Diphosphate + Geranyl diphosphate (R01658, EC 2.5.1.1). Catalysed by farnesyl diphosphate synthase: AAW31_17790.
(2) Geranyl diphosphate + Isopentenyl diphosphate => trans,trans-Farnesyl diphosphate. Geranyl diphosphate + Isopentenyl diphosphate <=> Diphosphate + trans,trans-Farnesyl diphosphate (R02003, EC 2.5.1.10). Catalysed by farnesyl diphosphate synthase: AAW31_17790.
(3) trans,trans-Farnesyl diphosphate + Isopentenyl diphosphate => Geranylgeranyl diphosphate. Reaction R02061. No gene is listed for this step.

[Further reactions]
- Acetyl-CoA <=> Acetoacetyl-CoA. 2 Acetyl-CoA <=> CoA + Acetoacetyl-CoA (R00238, EC 2.3.1.9). Catalysed by acetyl-CoA C-acetyltransferase: AAW31_08480.
- trans-Anhydromevalonate 5-phosphate => Isopentenyl phosphate. trans-Anhydromevalonate 5-phosphate <=> Isopentenyl phosphate + CO2 (R12895, EC 4.1.1.126). Catalysed by flavin prenyltransferase: AAW31_08730.
- 1-Hydroxy-2-methyl-2-butenyl 4-diphosphate => Dimethylallyl diphosphate. Dimethylallyl diphosphate + 2 Oxidized ferredoxin + H2O <=> 1-Hydroxy-2-methyl-2-butenyl 4-diphosphate + 2 Reduced ferredoxin + 2 H+ (R08210, EC 1.17.7.4). Catalysed by 4-hydroxy-3-methylbut-2-en-1-yl diphosphate reductase: ispH.
- trans,trans-Farnesyl diphosphate => di-trans,poly-cis-Undecaprenyl diphosphate. trans,trans-Farnesyl diphosphate + 8 Isopentenyl diphosphate <=> di-trans,poly-cis-Undecaprenyl diphosphate + 8 Diphosphate (R06447, EC 2.5.1.31). Catalysed by undecaprenyl diphosphate synthase: AAW31_08795, AAW31_13590.
- trans,trans-Farnesyl diphosphate => all-trans-Octaprenyl diphosphate. trans,trans-Farnesyl diphosphate + 5 Isopentenyl diphosphate <=> all-trans-Octaprenyl diphosphate + 5 Diphosphate (R09248, EC 2.5.1.90). Catalysed by octaprenyl-diphosphate synthase: AAW31_02920.
- S-Farnesyl protein => Protein C-terminal S-farnesyl-L-cysteine. S-Farnesyl protein + H2O <=> Protein C-terminal S-farnesyl-L-cysteine + Peptide (R09845, EC 3.4.24.84). Catalysed by STE24 endopeptidase: AAW31_08500.
